# Phytohormone action > strigolactone > perception and signal transduction > signal transducer (DLK2)

Organism: Citrus clementina
Source: MapMan bin assignment (PLAZA 5.0)

Genes assigned to this bin (1):
- LOC18055659 (strigolactone esterase D14)

Identifier: 11.9.2.5
Parent bin: Phytohormone action > strigolactone > perception and signal transduction
